A KEGG organism pathway
Organism: Pseudorhizobium banfieldiae (Prokaryotes > Bacteria > Alphaproteobacteria > Pseudorhizobium)
Projected from a reference pathway through KEGG orthologs, so not all of it need apply to this organism.

## Reactions
L-Aspartate => 4-Phospho-L-aspartate. ATP + L-Aspartate <=> ADP + 4-Phospho-L-aspartate (R00480, EC 2.7.2.4). Catalysed by aspartate kinase: lysC (NT26_3383).
Sulfate => Adenylyl sulfate. ATP + Sulfate <=> Diphosphate + Adenylyl sulfate (R00529, EC 2.7.7.4). Catalysed by sulfate adenylyltransferase subunit 1: cysN (NT26_0749); sulfate adenylyltransferase subunit 2: NT26_0748.
Pyruvate + L-Aspartate 4-semialdehyde => (2S,4S)-4-Hydroxy-2,3,4,5-tetrahydrodipicolinate. L-Aspartate 4-semialdehyde + Pyruvate <=> (2S,4S)-4-Hydroxy-2,3,4,5-tetrahydrodipicolinate + H2O (R10147, EC 4.3.3.7). Catalysed by 4-hydroxy-tetrahydrodipicolinate synthase: NT26_0071, dapA (NT26_0156), dapA (NT26_0875), dapA (NT26_1059), NT26_3293.
(2S,4S)-4-Hydroxy-2,3,4,5-tetrahydrodipicolinate => 2,3,4,5-Tetrahydrodipicolinate. 2,3,4,5-Tetrahydrodipicolinate + NAD+ + H2O <=> (2S,4S)-4-Hydroxy-2,3,4,5-tetrahydrodipicolinate + NADH + H+ (R04198, EC 1.17.1.8). Catalysed by 4-hydroxy-tetrahydrodipicolinate reductase: NT26_0157, dapB (NT26_4082).
(2S,4S)-4-Hydroxy-2,3,4,5-tetrahydrodipicolinate => 2,3,4,5-Tetrahydrodipicolinate. 2,3,4,5-Tetrahydrodipicolinate + NADP+ + H2O <=> (2S,4S)-4-Hydroxy-2,3,4,5-tetrahydrodipicolinate + NADPH + H+ (R04199, EC 1.17.1.8). Catalysed by 4-hydroxy-tetrahydrodipicolinate reductase: NT26_0157, dapB.

## Other genes on the map
asd (NT26_3799): Aspartate-semialdehyde dehydrogenase (ASA dehydrogenase) (ASADH) [K00133; EC 1.2.1.11]

This pathway is Monobactam biosynthesis - Pseudorhizobium banfieldiae.
KEGG pathway rht00261
Class: Metabolism > Biosynthesis of other secondary metabolites
